Organism: Sanguibacter gelidistatuariae. Proteins placed by automatic annotation (unreviewed entries).

Member: beta-ketoacyl-[acyl-carrier-protein] synthase III (EC 2.3.1.180). Genes: fabH (SAMN05216410_2858, A0A1G6S2N4)
  malonyl-[ACP] + acetyl-CoA + H(+) = 3-oxobutanoyl-[ACP] + CO2 + CoA [RHEA:12080]
Member: beta-ketoacyl-[acyl-carrier-protein] synthase I (EC 2.3.1.41); beta-ketoacyl-[acyl-carrier-protein] synthase II (EC 2.3.1.179). Genes: SAMN05216410_2856 (A0A1G6S2W9)
  a fatty acyl-[ACP] + malonyl-[ACP] + H(+) = a 3-oxoacyl-[ACP] + holo-[ACP] + CO2 [RHEA:22836]
  (9Z)-hexadecenoyl-[ACP] + malonyl-[ACP] + H(+) = 3-oxo-(11Z)-octadecenoyl-[ACP] + holo-[ACP] + CO2 [RHEA:55040]
Other members. Genes: acpP (SAMN05216410_2857, A0A1G6S316)

Pathway: fatty acid biosynthesis (lipid metabolism) in Sanguibacter gelidistatuariae.
